L-isoleucine biosynthesis in Vespertiliibacter pulmonis

Class: Amino-acid biosynthesis. Proteins placed by automatic annotation (unreviewed entries).

Sub-pathway: 2-oxobutanoate from L-threonine
Step 1 of 1: threonine ammonia-lyase (EC 4.3.1.19). Genes: ilvA (EDC46_1386, A0A3N4VMV6)
  L-threonine = 2-oxobutanoate + NH4(+) [RHEA:22108]

Sub-pathway: L-isoleucine from 2-oxobutanoate
Step 1 of 4: acetolactate synthase (EC 2.2.1.6). Genes: EDC46_1252 (A0A3N4VL09), EDC46_0346 (A0A3N4VS76), EDC46_0347 (A0A3N4W8T9)
  2 pyruvate + H(+) = (2S)-2-acetolactate + CO2 [RHEA:25249]
Step 2 of 4: ketol-acid reductoisomerase (NADP(+)) (EC 1.1.1.86); ketol-acid reductoisomerase [NAD(P)(+)] (EC 1.1.1.383). Genes: ilvC (EDC46_1182, A0A3N4VU35)
  (2R)-2,3-dihydroxy-3-methylbutanoate + NADP(+) = (2S)-2-acetolactate + NADPH + H(+) [RHEA:22068]
  (2R,3R)-2,3-dihydroxy-3-methylpentanoate + NADP(+) = (S)-2-ethyl-2-hydroxy-3-oxobutanoate + NADPH + H(+) [RHEA:13493]
Step 3 of 4: dihydroxy-acid dehydratase (EC 4.2.1.9). Genes: ilvD (EDC46_1248, A0A3N4WE84)
  (2R)-2,3-dihydroxy-3-methylbutanoate = 3-methyl-2-oxobutanoate + H2O [RHEA:24809]
  (2R,3R)-2,3-dihydroxy-3-methylpentanoate = (S)-3-methyl-2-oxopentanoate + H2O [RHEA:27694]
Step 4 of 4: branched-chain-amino-acid transaminase (EC 2.6.1.42). Genes: EDC46_0520 (A0A3N4W9B1)
  L-isoleucine + 2-oxoglutarate = (S)-3-methyl-2-oxopentanoate + L-glutamate [RHEA:24801]
  L-valine + 2-oxoglutarate = 3-methyl-2-oxobutanoate + L-glutamate [RHEA:24813]
  L-leucine + 2-oxoglutarate = 4-methyl-2-oxopentanoate + L-glutamate [RHEA:18321]
